Transport, Outer Membrane in Desulfurobacterium thermolithotrophum DSM 11699
Subsystem of EMBL GEMs Desulfurobacterium thermolithotrophum DSM 11699, a genome-scale metabolic model of Desulfurobacterium thermolithotrophum DSM 11699. It holds 15 reactions and 2 genes.
The model file names no subsystems; reactions are grouped by the subsystem or pathway that their identifiers have in BiGG, VMH, KEGG or MetaCyc, so a group may be only a fragment of its pathway.

- 4-Hydroxybenzaldehyde [extracellular space] ⇌ 4-Hydroxybenzaldehyde [periplasm]. 4-hydroxybenzaldehyde transport via diffusion (extracellular to periplasm), encoded by WP_013638647.1.
- Benzaldehyde [periplasm] ⇌ Benzaldehyde [extracellular space]. Benzaldehyde transport via diffusion (Extra-organism to periplasm), encoded by WP_013638647.1.
- Dodecanoate (n-C12:0) [extracellular space] → Dodecanoate (n-C12:0) [periplasm]. Fatty acid (dodecanoate) transport via facilitated irreversible diffusion (extracellular to periplasm), encoded by WP_013637856.1.
- Fe-enterobactin [extracellular space] + H+ [periplasm] → H+ [cytosol] + Fe-enterobactin [periplasm]. Fe-enterobactin transport via ton system (extracellular), no gene assigned.
- Hexadecanoate (n-C16:0) [extracellular space] → Hexadecanoate (n-C16:0) [periplasm]. Hexadecanoate transport via facilitated irreversible diffusion (extracellular to periplasm), encoded by WP_013637856.1.
- Hexadecenoate (n-C16:1) [extracellular space] → Hexadecenoate (n-C16:1) [periplasm]. Hexadecenoate transport via facilitated irreversible diffusion (extracellular to periplasm), encoded by WP_013637856.1.
- KDO(2)-lipid IV(A) [periplasm] → KDO(2)-lipid IV(A) [extracellular space]. KDO(2)-lipid IV A transport via vector (periplasm to extracellular), no gene assigned.
- Octadecanoate (n-C18:0) [extracellular space] → Octadecanoate (n-C18:0) [periplasm]. Octadecanoate transport via facilitated irreversible diffusion (extracellular to periplasm), encoded by WP_013637856.1.
- Octadecenoate (n-C18:1) [extracellular space] → Octadecenoate (n-C18:1) [periplasm]. Octadecenoate (n-C18:1) transport via facilitated irreversible diffusion (extracellular to periplasm), encoded by WP_013637856.1.
- Oxalate [extracellular space] ⇌ Oxalate [periplasm]. Oxalate:Formate antiporter (extracellular to periplasm), encoded by WP_013638647.1.
- Protoheme [periplasm] → Protoheme [extracellular space]. Protoheme transport irreversible out via diffusion (periplasm to extracellular), no gene assigned.
- H+ [periplasm] + Salmochelin-S4-Fe-III [extracellular space] → H+ [cytosol] + Salmochelin-S4-Fe-III [periplasm]. Salmochelin S4 Fe III transport via ton system extracellular, no gene assigned.
- Toluene [extracellular space] ⇌ Toluene [periplasm]. Toluene  outer membrane porin transport, encoded by WP_013638647.1.
- Tetradecanoate (n-C14:0) [extracellular space] → Tetradecanoate (n-C14:0) [periplasm]. Tetradecanoate transport via facilitated irreversible diffusion (extracellular to periplasm), encoded by WP_013637856.1.
- Tetradecenoate (n-C14:1) [extracellular space] → Tetradecenoate (n-C14:1) [periplasm]. Tetradecenoate transport via facilitated irreversible diffusion (extracellular to periplasm), encoded by WP_013637856.1.